L-isoleucine biosynthesis in Duganella flavida

Class: Amino-acid biosynthesis. Proteins placed by automatic annotation (unreviewed entries).

Sub-pathway: 2-oxobutanoate from L-threonine
Step 1 of 1: threonine ammonia-lyase (EC 4.3.1.19). Genes: ilvA (GTP46_00970, A0A6L8K1Z1)
  L-threonine = 2-oxobutanoate + NH4(+) [RHEA:22108]

Sub-pathway: L-isoleucine from 2-oxobutanoate
Step 1 of 4: acetolactate synthase (EC 2.2.1.6). Genes: GTP46_21730 (A0A6L8KDT0), ilvN (GTP46_21725, A0A6L8KHF3)
  2 pyruvate + H(+) = (2S)-2-acetolactate + CO2 [RHEA:25249]
Step 2 of 4: ketol-acid reductoisomerase (NADP(+)) (EC 1.1.1.86); ketol-acid reductoisomerase [NAD(P)(+)] (EC 1.1.1.383). Genes: ilvC (GTP46_21720, A0A6L8KCR8)
  (2R)-2,3-dihydroxy-3-methylbutanoate + NADP(+) = (2S)-2-acetolactate + NADPH + H(+) [RHEA:22068]
  (2R,3R)-2,3-dihydroxy-3-methylpentanoate + NADP(+) = (S)-2-ethyl-2-hydroxy-3-oxobutanoate + NADPH + H(+) [RHEA:13493]
Step 3 of 4: dihydroxy-acid dehydratase (EC 4.2.1.9). Genes: ilvD (GTP46_15815, A0A6L8KAP9)
  (2R,3R)-2,3-dihydroxy-3-methylpentanoate = (S)-3-methyl-2-oxopentanoate + H2O [RHEA:27694]
  (2R)-2,3-dihydroxy-3-methylbutanoate = 3-methyl-2-oxobutanoate + H2O [RHEA:24809]
